ecHepG2_batch (ecModels, ecHepG2): Keratan sulfate biosynthesis (part 1 of 2)
Organism: Homo sapiens
303 reactions and 19 genes.

1. (arm)
   CMP-N-acetylneuraminate + l2fn2m2masn → pmet_HMR_7335  (Golgi apparatus)
   Genes: ST3GAL4 or ST3GAL3

2. (No1)
   0.00047081 prot_Q11206 [extracellular] + pmet_HMR_7335 [Golgi apparatus] → CMP [Golgi apparatus] + keratan sulfate I biosynthesis, precursor 1 [Golgi apparatus]
   Genes: ST3GAL4

3. (arm)
   keratan sulfate I biosynthesis, precursor 1 + UDP-N-acetylglucosamine → pmet_HMR_7336  (Golgi apparatus)
   Genes: B3GNT2 or B4GAT1 or QTGAL or B3GNT8 or B3GNT3

4. (No1)
   0.0015694 prot_Q9NY97 [extracellular] + pmet_HMR_7336 [Golgi apparatus] → keratan sulfate I biosynthesis, precursor 2 [Golgi apparatus] + UDP [Golgi apparatus]
   Genes: B3GNT2

5. (arm)
   keratan sulfate I biosynthesis, precursor 2 + UDP-galactose → pmet_HMR_7337  (Golgi apparatus)
   Genes: B4GALT1 or B4GALT2 or B4GALT5 or B4GALT3

6. (No1)
   5.4616e-08 prot_P15291 [extracellular] + pmet_HMR_7337 [Golgi apparatus] → keratan sulfate I biosynthesis, precursor 3 [Golgi apparatus] + UDP [Golgi apparatus]
   Genes: B4GALT1

7. (arm)
   keratan sulfate I biosynthesis, precursor 3 + UDP-N-acetylglucosamine → pmet_HMR_7338  (Golgi apparatus)
   Genes: B3GNT2 or B4GAT1 or QTGAL or B3GNT8 or B3GNT3

8. (No1)
   0.0015694 prot_Q9NY97 [extracellular] + pmet_HMR_7338 [Golgi apparatus] → keratan sulfate I biosynthesis, precursor 4 [Golgi apparatus] + UDP [Golgi apparatus]
   Genes: B3GNT2

9. (arm)
   keratan sulfate I biosynthesis, precursor 4 + PAPS → pmet_HMR_7339  (Golgi apparatus)
   Genes: CHST5 or CHST4 or CHST2 or CHST6

10. (No1)
   pmet_HMR_7339 [Golgi apparatus] + 0.00053419 prot_Q9GZS9 [extracellular] → keratan sulfate I biosynthesis, precursor 5 [Golgi apparatus] + PAP [Golgi apparatus]
   Genes: CHST5

11. (arm)
   keratan sulfate I biosynthesis, precursor 5 + UDP-galactose → pmet_HMR_7340  (Golgi apparatus)
   Genes: B4GALT1 or B4GALT2 or B4GALT5 or B4GALT3

12. (No1)
   5.4616e-08 prot_P15291 [extracellular] + pmet_HMR_7340 [Golgi apparatus] → keratan sulfate I biosynthesis, precursor 6 [Golgi apparatus] + UDP [Golgi apparatus]
   Genes: B4GALT1

13. (arm)
   keratan sulfate I biosynthesis, precursor 6 + UDP-N-acetylglucosamine → pmet_HMR_7341  (Golgi apparatus)
   Genes: B3GNT2 or B4GAT1 or QTGAL or B3GNT8 or B3GNT3

14. (No1)
   0.0015694 prot_Q9NY97 [extracellular] + pmet_HMR_7341 [Golgi apparatus] → keratan sulfate I biosynthesis, precursor 7 [Golgi apparatus] + UDP [Golgi apparatus]
   Genes: B3GNT2

15. (arm)
   keratan sulfate I biosynthesis, precursor 7 + PAPS → pmet_HMR_7342  (Golgi apparatus)
   Genes: CHST5 or CHST4 or CHST2 or CHST6

16. (No1)
   0.00053419 prot_Q9GZS9 [extracellular] + pmet_HMR_7342 [Golgi apparatus] → keratan sulfate I biosynthesis, precursor 8 [Golgi apparatus] + PAP [Golgi apparatus]
   Genes: CHST5

17. (arm)
   keratan sulfate I biosynthesis, precursor 8 + UDP-galactose → pmet_HMR_7343  (Golgi apparatus)
   Genes: B4GALT1 or B4GALT2 or B4GALT5 or B4GALT3

18. (No1)
   5.4616e-08 prot_P15291 [extracellular] + pmet_HMR_7343 [Golgi apparatus] → keratan sulfate I biosynthesis, precursor 9 [Golgi apparatus] + UDP [Golgi apparatus]
   Genes: B4GALT1

19. (arm)
   keratan sulfate I biosynthesis, precursor 9 + UDP-N-acetylglucosamine → pmet_HMR_7344  (Golgi apparatus)
   Genes: B3GNT2 or B4GAT1 or QTGAL or B3GNT8 or B3GNT3

20. (No1)
   0.0015694 prot_Q9NY97 [extracellular] + pmet_HMR_7344 [Golgi apparatus] → keratan sulfate I biosynthesis, precursor 10 [Golgi apparatus] + UDP [Golgi apparatus]
   Genes: B3GNT2

21. (arm)
   keratan sulfate I biosynthesis, precursor 10 + PAPS → pmet_HMR_7345  (Golgi apparatus)
   Genes: CHST5 or CHST4 or CHST2 or CHST6

22. (No1)
   0.00053419 prot_Q9GZS9 [extracellular] + pmet_HMR_7345 [Golgi apparatus] → keratan sulfate I biosynthesis, precursor 11 [Golgi apparatus] + PAP [Golgi apparatus]
   Genes: CHST5

23. (arm)
   keratan sulfate I biosynthesis, precursor 11 + UDP-galactose → pmet_HMR_7346  (Golgi apparatus)
   Genes: B4GALT1 or B4GALT2 or B4GALT5 or B4GALT3

24. (No1)
   5.4616e-08 prot_P15291 [extracellular] + pmet_HMR_7346 [Golgi apparatus] → keratan sulfate I biosynthesis, precursor 12 [Golgi apparatus] + UDP [Golgi apparatus]
   Genes: B4GALT1

25. (arm)
   keratan sulfate I biosynthesis, precursor 12 + UDP-N-acetylglucosamine → pmet_HMR_7347  (Golgi apparatus)
   Genes: B3GNT2 or B4GAT1 or QTGAL or B3GNT8 or B3GNT3

26. (No1)
   0.0015694 prot_Q9NY97 [extracellular] + pmet_HMR_7347 [Golgi apparatus] → keratan sulfate I biosynthesis, precursor 13 [Golgi apparatus] + UDP [Golgi apparatus]
   Genes: B3GNT2

27. (arm)
   keratan sulfate I biosynthesis, precursor 13 + PAPS → pmet_HMR_7348  (Golgi apparatus)
   Genes: CHST5 or CHST4 or CHST2 or CHST6

28. (No1)
   0.00053419 prot_Q9GZS9 [extracellular] + pmet_HMR_7348 [Golgi apparatus] → keratan sulfate I biosynthesis, precursor 14 [Golgi apparatus] + PAP [Golgi apparatus]
   Genes: CHST5

29. (arm)
   keratan sulfate I biosynthesis, precursor 14 + UDP-galactose → pmet_HMR_7349  (Golgi apparatus)
   Genes: B4GALT1 or B4GALT2 or B4GALT5 or B4GALT3

30. (No1)
   5.4616e-08 prot_P15291 [extracellular] + pmet_HMR_7349 [Golgi apparatus] → keratan sulfate I biosynthesis, precursor 15 [Golgi apparatus] + UDP [Golgi apparatus]
   Genes: B4GALT1

31. (arm)
   keratan sulfate I biosynthesis, precursor 15 + UDP-N-acetylglucosamine → pmet_HMR_7350  (Golgi apparatus)
   Genes: B3GNT2 or B4GAT1 or QTGAL or B3GNT8 or B3GNT3

32. (No1)
   0.0015694 prot_Q9NY97 [extracellular] + pmet_HMR_7350 [Golgi apparatus] → keratan sulfate I biosynthesis, precursor 16 [Golgi apparatus] + UDP [Golgi apparatus]
   Genes: B3GNT2

33. (arm)
   keratan sulfate I biosynthesis, precursor 16 + PAPS → pmet_HMR_7351  (Golgi apparatus)
   Genes: CHST5 or CHST4 or CHST2 or CHST6

34. (No1)
   0.00053419 prot_Q9GZS9 [extracellular] + pmet_HMR_7351 [Golgi apparatus] → keratan sulfate I biosynthesis, precursor 17 [Golgi apparatus] + PAP [Golgi apparatus]
   Genes: CHST5

35. (arm)
   keratan sulfate I biosynthesis, precursor 17 + UDP-galactose → pmet_HMR_7352  (Golgi apparatus)
   Genes: B4GALT1 or B4GALT2 or B4GALT5 or B4GALT3

36. (No1)
   5.4616e-08 prot_P15291 [extracellular] + pmet_HMR_7352 [Golgi apparatus] → keratan sulfate I biosynthesis, precursor 18 [Golgi apparatus] + UDP [Golgi apparatus]
   Genes: B4GALT1

37. (arm)
   keratan sulfate I biosynthesis, precursor 18 + UDP-N-acetylglucosamine → pmet_HMR_7353  (Golgi apparatus)
   Genes: B3GNT2 or B4GAT1 or QTGAL or B3GNT8 or B3GNT3

38. (No1)
   0.0015694 prot_Q9NY97 [extracellular] + pmet_HMR_7353 [Golgi apparatus] → keratan sulfate I biosynthesis, precursor 19 [Golgi apparatus] + UDP [Golgi apparatus]
   Genes: B3GNT2

39. (arm)
   keratan sulfate I biosynthesis, precursor 19 + PAPS → pmet_HMR_7354  (Golgi apparatus)
   Genes: CHST5 or CHST4 or CHST2 or CHST6

40. (No1)
   0.00053419 prot_Q9GZS9 [extracellular] + pmet_HMR_7354 [Golgi apparatus] → keratan sulfate I biosynthesis, precursor 20 [Golgi apparatus] + PAP [Golgi apparatus]
   Genes: CHST5

41. (arm)
   keratan sulfate I biosynthesis, precursor 20 + UDP-galactose → pmet_HMR_7355  (Golgi apparatus)
   Genes: B4GALT1 or B4GALT2 or B4GALT5 or B4GALT3

42. (No1)
   5.4616e-08 prot_P15291 [extracellular] + pmet_HMR_7355 [Golgi apparatus] → keratan sulfate I biosynthesis, precursor 21 [Golgi apparatus] + UDP [Golgi apparatus]
   Genes: B4GALT1

43. (arm)
   keratan sulfate I biosynthesis, precursor 21 + UDP-N-acetylglucosamine → pmet_HMR_7356  (Golgi apparatus)
   Genes: B3GNT2 or B4GAT1 or QTGAL or B3GNT8 or B3GNT3

44. (No1)
   0.0015694 prot_Q9NY97 [extracellular] + pmet_HMR_7356 [Golgi apparatus] → keratan sulfate I biosynthesis, precursor 22 [Golgi apparatus] + UDP [Golgi apparatus]
   Genes: B3GNT2

45. (arm)
   keratan sulfate I biosynthesis, precursor 22 + PAPS → pmet_HMR_7357  (Golgi apparatus)
   Genes: CHST5 or CHST4 or CHST2 or CHST6

46. (No1)
   0.00053419 prot_Q9GZS9 [extracellular] + pmet_HMR_7357 [Golgi apparatus] → keratan sulfate I biosynthesis, precursor 23 [Golgi apparatus] + PAP [Golgi apparatus]
   Genes: CHST5

47. (arm)
   keratan sulfate I biosynthesis, precursor 23 + UDP-galactose → pmet_HMR_7358  (Golgi apparatus)
   Genes: B4GALT1 or B4GALT2 or B4GALT5 or B4GALT3

48. (No1)
   5.4616e-08 prot_P15291 [extracellular] + pmet_HMR_7358 [Golgi apparatus] → keratan sulfate I biosynthesis, precursor 24 [Golgi apparatus] + UDP [Golgi apparatus]
   Genes: B4GALT1

49. (arm)
   keratan sulfate I biosynthesis, precursor 24 + UDP-N-acetylglucosamine → pmet_HMR_7359  (Golgi apparatus)
   Genes: B3GNT2 or B4GAT1 or QTGAL or B3GNT8 or B3GNT3

50. (No1)
   0.0015694 prot_Q9NY97 [extracellular] + pmet_HMR_7359 [Golgi apparatus] → keratan sulfate I biosynthesis, precursor 25 [Golgi apparatus] + UDP [Golgi apparatus]
   Genes: B3GNT2

51. (arm)
   keratan sulfate I biosynthesis, precursor 25 + PAPS → pmet_HMR_7360  (Golgi apparatus)
   Genes: CHST5 or CHST4 or CHST2 or CHST6

52. (No1)
   0.00053419 prot_Q9GZS9 [extracellular] + pmet_HMR_7360 [Golgi apparatus] → keratan sulfate I biosynthesis, precursor 26 [Golgi apparatus] + PAP [Golgi apparatus]
   Genes: CHST5

53. (arm)
   keratan sulfate I biosynthesis, precursor 26 + UDP-galactose → pmet_HMR_7361  (Golgi apparatus)
   Genes: B4GALT1 or B4GALT2 or B4GALT5 or B4GALT3

54. (No1)
   5.4616e-08 prot_P15291 [extracellular] + pmet_HMR_7361 [Golgi apparatus] → keratan sulfate I biosynthesis, precursor 27 [Golgi apparatus] + UDP [Golgi apparatus]
   Genes: B4GALT1

55. (arm)
   keratan sulfate I biosynthesis, precursor 27 + UDP-N-acetylglucosamine → pmet_HMR_7362  (Golgi apparatus)
   Genes: B3GNT2 or B4GAT1 or QTGAL or B3GNT8 or B3GNT3

56. (No1)
   0.0015694 prot_Q9NY97 [extracellular] + pmet_HMR_7362 [Golgi apparatus] → keratan sulfate I biosynthesis, precursor 28 [Golgi apparatus] + UDP [Golgi apparatus]
   Genes: B3GNT2

57. (arm)
   keratan sulfate I biosynthesis, precursor 28 + PAPS → pmet_HMR_7363  (Golgi apparatus)
   Genes: CHST5 or CHST4 or CHST2 or CHST6

58. (No1)
   0.00053419 prot_Q9GZS9 [extracellular] + pmet_HMR_7363 [Golgi apparatus] → keratan sulfate I biosynthesis, precursor 29 [Golgi apparatus] + PAP [Golgi apparatus]
   Genes: CHST5

59. (arm)
   keratan sulfate I biosynthesis, precursor 29 + UDP-galactose → pmet_HMR_7364  (Golgi apparatus)
   Genes: B4GALT1 or B4GALT2 or B4GALT5 or B4GALT3

60. (No1)
   5.4616e-08 prot_P15291 [extracellular] + pmet_HMR_7364 [Golgi apparatus] → keratan sulfate I biosynthesis, precursor 30 [Golgi apparatus] + UDP [Golgi apparatus]
   Genes: B4GALT1

61. (arm)
   keratan sulfate I biosynthesis, precursor 30 + UDP-N-acetylglucosamine → pmet_HMR_7365  (Golgi apparatus)
   Genes: B3GNT2 or B4GAT1 or QTGAL or B3GNT8 or B3GNT3

62. (No1)
   0.0015694 prot_Q9NY97 [extracellular] + pmet_HMR_7365 [Golgi apparatus] → keratan sulfate I biosynthesis, precursor 31 [Golgi apparatus] + UDP [Golgi apparatus]
   Genes: B3GNT2

63. (arm)
   keratan sulfate I biosynthesis, precursor 31 + PAPS → pmet_HMR_7366  (Golgi apparatus)
   Genes: CHST5 or CHST4 or CHST2 or CHST6

64. (No1)
   0.00053419 prot_Q9GZS9 [extracellular] + pmet_HMR_7366 [Golgi apparatus] → keratan sulfate I biosynthesis, precursor 32 [Golgi apparatus] + PAP [Golgi apparatus]
   Genes: CHST5

65. (arm)
   keratan sulfate I biosynthesis, precursor 32 + UDP-galactose → pmet_HMR_7367  (Golgi apparatus)
   Genes: B4GALT1 or B4GALT2 or B4GALT5 or B4GALT3

66. (No1)
   5.4616e-08 prot_P15291 [extracellular] + pmet_HMR_7367 [Golgi apparatus] → keratan sulfate I biosynthesis, precursor 33 [Golgi apparatus] + UDP [Golgi apparatus]
   Genes: B4GALT1

67. (arm)
   keratan sulfate I biosynthesis, precursor 33 + UDP-N-acetylglucosamine → pmet_HMR_7368  (Golgi apparatus)
   Genes: B3GNT2 or B4GAT1 or QTGAL or B3GNT8 or B3GNT3

68. (No1)
   0.0015694 prot_Q9NY97 [extracellular] + pmet_HMR_7368 [Golgi apparatus] → keratan sulfate I biosynthesis, precursor 34 [Golgi apparatus] + UDP [Golgi apparatus]
   Genes: B3GNT2

69. (arm)
   keratan sulfate I biosynthesis, precursor 34 + PAPS → pmet_HMR_7369  (Golgi apparatus)
   Genes: CHST5 or CHST4 or CHST2 or CHST6

70. (No1)
   0.00053419 prot_Q9GZS9 [extracellular] + pmet_HMR_7369 [Golgi apparatus] → keratan sulfate I biosynthesis, precursor 35 [Golgi apparatus] + PAP [Golgi apparatus]
   Genes: CHST5

71. (arm)
   keratan sulfate I biosynthesis, precursor 35 + UDP-galactose → pmet_HMR_7370  (Golgi apparatus)
   Genes: B4GALT1 or B4GALT2 or B4GALT5 or B4GALT3

72. (No1)
   5.4616e-08 prot_P15291 [extracellular] + pmet_HMR_7370 [Golgi apparatus] → keratan sulfate I biosynthesis, precursor 36 [Golgi apparatus] + UDP [Golgi apparatus]
   Genes: B4GALT1

73. (arm)
   keratan sulfate I biosynthesis, precursor 36 + PAPS → pmet_HMR_7371  (Golgi apparatus)
   Genes: CHST3 or CHST7

74. (No1)
   1.0769 prot_Q7LGC8 [extracellular] + pmet_HMR_7371 [Golgi apparatus] → keratan sulfate I [Golgi apparatus] + PAP [Golgi apparatus]
   Genes: CHST3

75. (No2)
   1.0769 prot_Q9NS84 [extracellular] + pmet_HMR_7371 [Golgi apparatus] → keratan sulfate I [Golgi apparatus] + PAP [Golgi apparatus]
   Genes: CHST7

76. (No2)
   5.4616e-08 prot_O60909 [extracellular] + pmet_HMR_7370 [Golgi apparatus] → keratan sulfate I biosynthesis, precursor 36 [Golgi apparatus] + UDP [Golgi apparatus]
   Genes: B4GALT2

77. (No3)
   5.4616e-08 prot_O43286 [extracellular] + pmet_HMR_7370 [Golgi apparatus] → keratan sulfate I biosynthesis, precursor 36 [Golgi apparatus] + UDP [Golgi apparatus]
   Genes: B4GALT5

78. (No4)
   5.4616e-08 prot_O60512 [extracellular] + pmet_HMR_7370 [Golgi apparatus] → keratan sulfate I biosynthesis, precursor 36 [Golgi apparatus] + UDP [Golgi apparatus]
   Genes: B4GALT3

79. (No2)
   0.00053419 prot_Q8NCG5 [extracellular] + pmet_HMR_7369 [Golgi apparatus] → keratan sulfate I biosynthesis, precursor 35 [Golgi apparatus] + PAP [Golgi apparatus]
   Genes: CHST4

80. (No3)
   0.00053419 prot_Q9Y4C5 [extracellular] + pmet_HMR_7369 [Golgi apparatus] → keratan sulfate I biosynthesis, precursor 35 [Golgi apparatus] + PAP [Golgi apparatus]
   Genes: CHST2

81. (No4)
   0.00053419 prot_Q9GZX3 [extracellular] + pmet_HMR_7369 [Golgi apparatus] → keratan sulfate I biosynthesis, precursor 35 [Golgi apparatus] + PAP [Golgi apparatus]
   Genes: CHST6

82. (No2)
   0.00029869 prot_O43505 [extracellular] + pmet_HMR_7368 [Golgi apparatus] → keratan sulfate I biosynthesis, precursor 34 [Golgi apparatus] + UDP [Golgi apparatus]
   Genes: B4GAT1

83. (No3)
   0.00029869 prot_Q67FW5 [extracellular] + pmet_HMR_7368 [Golgi apparatus] → keratan sulfate I biosynthesis, precursor 34 [Golgi apparatus] + UDP [Golgi apparatus]
   Genes: QTGAL

84. (No4)
   0.00029869 prot_Q7Z7M8 [extracellular] + pmet_HMR_7368 [Golgi apparatus] → keratan sulfate I biosynthesis, precursor 34 [Golgi apparatus] + UDP [Golgi apparatus]
   Genes: B3GNT8

85. (No5)
   0.0015694 prot_Q9Y2A9 [extracellular] + pmet_HMR_7368 [Golgi apparatus] → keratan sulfate I biosynthesis, precursor 34 [Golgi apparatus] + UDP [Golgi apparatus]
   Genes: B3GNT3

86. (No2)
   5.4616e-08 prot_O60909 [extracellular] + pmet_HMR_7367 [Golgi apparatus] → keratan sulfate I biosynthesis, precursor 33 [Golgi apparatus] + UDP [Golgi apparatus]
   Genes: B4GALT2

87. (No3)
   5.4616e-08 prot_O43286 [extracellular] + pmet_HMR_7367 [Golgi apparatus] → keratan sulfate I biosynthesis, precursor 33 [Golgi apparatus] + UDP [Golgi apparatus]
   Genes: B4GALT5

88. (No4)
   5.4616e-08 prot_O60512 [extracellular] + pmet_HMR_7367 [Golgi apparatus] → keratan sulfate I biosynthesis, precursor 33 [Golgi apparatus] + UDP [Golgi apparatus]
   Genes: B4GALT3

89. (No2)
   0.00053419 prot_Q8NCG5 [extracellular] + pmet_HMR_7366 [Golgi apparatus] → keratan sulfate I biosynthesis, precursor 32 [Golgi apparatus] + PAP [Golgi apparatus]
   Genes: CHST4

90. (No3)
   0.00053419 prot_Q9Y4C5 [extracellular] + pmet_HMR_7366 [Golgi apparatus] → keratan sulfate I biosynthesis, precursor 32 [Golgi apparatus] + PAP [Golgi apparatus]
   Genes: CHST2

91. (No4)
   0.00053419 prot_Q9GZX3 [extracellular] + pmet_HMR_7366 [Golgi apparatus] → keratan sulfate I biosynthesis, precursor 32 [Golgi apparatus] + PAP [Golgi apparatus]
   Genes: CHST6

92. (No2)
   0.00029869 prot_O43505 [extracellular] + pmet_HMR_7365 [Golgi apparatus] → keratan sulfate I biosynthesis, precursor 31 [Golgi apparatus] + UDP [Golgi apparatus]
   Genes: B4GAT1

93. (No3)
   0.00029869 prot_Q67FW5 [extracellular] + pmet_HMR_7365 [Golgi apparatus] → keratan sulfate I biosynthesis, precursor 31 [Golgi apparatus] + UDP [Golgi apparatus]
   Genes: QTGAL

94. (No4)
   0.00029869 prot_Q7Z7M8 [extracellular] + pmet_HMR_7365 [Golgi apparatus] → keratan sulfate I biosynthesis, precursor 31 [Golgi apparatus] + UDP [Golgi apparatus]
   Genes: B3GNT8

95. (No5)
   0.0015694 prot_Q9Y2A9 [extracellular] + pmet_HMR_7365 [Golgi apparatus] → keratan sulfate I biosynthesis, precursor 31 [Golgi apparatus] + UDP [Golgi apparatus]
   Genes: B3GNT3

96. (No2)
   5.4616e-08 prot_O60909 [extracellular] + pmet_HMR_7364 [Golgi apparatus] → keratan sulfate I biosynthesis, precursor 30 [Golgi apparatus] + UDP [Golgi apparatus]
   Genes: B4GALT2

97. (No3)
   5.4616e-08 prot_O43286 [extracellular] + pmet_HMR_7364 [Golgi apparatus] → keratan sulfate I biosynthesis, precursor 30 [Golgi apparatus] + UDP [Golgi apparatus]
   Genes: B4GALT5

98. (No4)
   5.4616e-08 prot_O60512 [extracellular] + pmet_HMR_7364 [Golgi apparatus] → keratan sulfate I biosynthesis, precursor 30 [Golgi apparatus] + UDP [Golgi apparatus]
   Genes: B4GALT3

99. (No2)
   0.00053419 prot_Q8NCG5 [extracellular] + pmet_HMR_7363 [Golgi apparatus] → keratan sulfate I biosynthesis, precursor 29 [Golgi apparatus] + PAP [Golgi apparatus]
   Genes: CHST4

100. (No3)
   0.00053419 prot_Q9Y4C5 [extracellular] + pmet_HMR_7363 [Golgi apparatus] → keratan sulfate I biosynthesis, precursor 29 [Golgi apparatus] + PAP [Golgi apparatus]
   Genes: CHST2

101. (No4)
   0.00053419 prot_Q9GZX3 [extracellular] + pmet_HMR_7363 [Golgi apparatus] → keratan sulfate I biosynthesis, precursor 29 [Golgi apparatus] + PAP [Golgi apparatus]
   Genes: CHST6

102. (No2)
   0.00029869 prot_O43505 [extracellular] + pmet_HMR_7362 [Golgi apparatus] → keratan sulfate I biosynthesis, precursor 28 [Golgi apparatus] + UDP [Golgi apparatus]
   Genes: B4GAT1

103. (No3)
   0.00029869 prot_Q67FW5 [extracellular] + pmet_HMR_7362 [Golgi apparatus] → keratan sulfate I biosynthesis, precursor 28 [Golgi apparatus] + UDP [Golgi apparatus]
   Genes: QTGAL

104. (No4)
   0.00029869 prot_Q7Z7M8 [extracellular] + pmet_HMR_7362 [Golgi apparatus] → keratan sulfate I biosynthesis, precursor 28 [Golgi apparatus] + UDP [Golgi apparatus]
   Genes: B3GNT8

105. (No5)
   0.0015694 prot_Q9Y2A9 [extracellular] + pmet_HMR_7362 [Golgi apparatus] → keratan sulfate I biosynthesis, precursor 28 [Golgi apparatus] + UDP [Golgi apparatus]
   Genes: B3GNT3

106. (No2)
   5.4616e-08 prot_O60909 [extracellular] + pmet_HMR_7361 [Golgi apparatus] → keratan sulfate I biosynthesis, precursor 27 [Golgi apparatus] + UDP [Golgi apparatus]
   Genes: B4GALT2

107. (No3)
   5.4616e-08 prot_O43286 [extracellular] + pmet_HMR_7361 [Golgi apparatus] → keratan sulfate I biosynthesis, precursor 27 [Golgi apparatus] + UDP [Golgi apparatus]
   Genes: B4GALT5

108. (No4)
   5.4616e-08 prot_O60512 [extracellular] + pmet_HMR_7361 [Golgi apparatus] → keratan sulfate I biosynthesis, precursor 27 [Golgi apparatus] + UDP [Golgi apparatus]
   Genes: B4GALT3

109. (No2)
   0.00053419 prot_Q8NCG5 [extracellular] + pmet_HMR_7360 [Golgi apparatus] → keratan sulfate I biosynthesis, precursor 26 [Golgi apparatus] + PAP [Golgi apparatus]
   Genes: CHST4

110. (No3)
   0.00053419 prot_Q9Y4C5 [extracellular] + pmet_HMR_7360 [Golgi apparatus] → keratan sulfate I biosynthesis, precursor 26 [Golgi apparatus] + PAP [Golgi apparatus]
   Genes: CHST2

111. (No4)
   0.00053419 prot_Q9GZX3 [extracellular] + pmet_HMR_7360 [Golgi apparatus] → keratan sulfate I biosynthesis, precursor 26 [Golgi apparatus] + PAP [Golgi apparatus]
   Genes: CHST6

112. (No2)
   0.00029869 prot_O43505 [extracellular] + pmet_HMR_7359 [Golgi apparatus] → keratan sulfate I biosynthesis, precursor 25 [Golgi apparatus] + UDP [Golgi apparatus]
   Genes: B4GAT1

113. (No3)
   0.00029869 prot_Q67FW5 [extracellular] + pmet_HMR_7359 [Golgi apparatus] → keratan sulfate I biosynthesis, precursor 25 [Golgi apparatus] + UDP [Golgi apparatus]
   Genes: QTGAL

114. (No4)
   0.00029869 prot_Q7Z7M8 [extracellular] + pmet_HMR_7359 [Golgi apparatus] → keratan sulfate I biosynthesis, precursor 25 [Golgi apparatus] + UDP [Golgi apparatus]
   Genes: B3GNT8

115. (No5)
   0.0015694 prot_Q9Y2A9 [extracellular] + pmet_HMR_7359 [Golgi apparatus] → keratan sulfate I biosynthesis, precursor 25 [Golgi apparatus] + UDP [Golgi apparatus]
   Genes: B3GNT3

116. (No2)
   5.4616e-08 prot_O60909 [extracellular] + pmet_HMR_7358 [Golgi apparatus] → keratan sulfate I biosynthesis, precursor 24 [Golgi apparatus] + UDP [Golgi apparatus]
   Genes: B4GALT2

117. (No3)
   5.4616e-08 prot_O43286 [extracellular] + pmet_HMR_7358 [Golgi apparatus] → keratan sulfate I biosynthesis, precursor 24 [Golgi apparatus] + UDP [Golgi apparatus]
   Genes: B4GALT5

118. (No4)
   5.4616e-08 prot_O60512 [extracellular] + pmet_HMR_7358 [Golgi apparatus] → keratan sulfate I biosynthesis, precursor 24 [Golgi apparatus] + UDP [Golgi apparatus]
   Genes: B4GALT3

119. (No2)
   0.00053419 prot_Q8NCG5 [extracellular] + pmet_HMR_7357 [Golgi apparatus] → keratan sulfate I biosynthesis, precursor 23 [Golgi apparatus] + PAP [Golgi apparatus]
   Genes: CHST4

120. (No3)
   0.00053419 prot_Q9Y4C5 [extracellular] + pmet_HMR_7357 [Golgi apparatus] → keratan sulfate I biosynthesis, precursor 23 [Golgi apparatus] + PAP [Golgi apparatus]
   Genes: CHST2

121. (No4)
   0.00053419 prot_Q9GZX3 [extracellular] + pmet_HMR_7357 [Golgi apparatus] → keratan sulfate I biosynthesis, precursor 23 [Golgi apparatus] + PAP [Golgi apparatus]
   Genes: CHST6

122. (No2)
   0.00029869 prot_O43505 [extracellular] + pmet_HMR_7356 [Golgi apparatus] → keratan sulfate I biosynthesis, precursor 22 [Golgi apparatus] + UDP [Golgi apparatus]
   Genes: B4GAT1

123. (No3)
   0.00029869 prot_Q67FW5 [extracellular] + pmet_HMR_7356 [Golgi apparatus] → keratan sulfate I biosynthesis, precursor 22 [Golgi apparatus] + UDP [Golgi apparatus]
   Genes: QTGAL

124. (No4)
   0.00029869 prot_Q7Z7M8 [extracellular] + pmet_HMR_7356 [Golgi apparatus] → keratan sulfate I biosynthesis, precursor 22 [Golgi apparatus] + UDP [Golgi apparatus]
   Genes: B3GNT8

125. (No5)
   0.0015694 prot_Q9Y2A9 [extracellular] + pmet_HMR_7356 [Golgi apparatus] → keratan sulfate I biosynthesis, precursor 22 [Golgi apparatus] + UDP [Golgi apparatus]
   Genes: B3GNT3

126. (No2)
   5.4616e-08 prot_O60909 [extracellular] + pmet_HMR_7355 [Golgi apparatus] → keratan sulfate I biosynthesis, precursor 21 [Golgi apparatus] + UDP [Golgi apparatus]
   Genes: B4GALT2

127. (No3)
   5.4616e-08 prot_O43286 [extracellular] + pmet_HMR_7355 [Golgi apparatus] → keratan sulfate I biosynthesis, precursor 21 [Golgi apparatus] + UDP [Golgi apparatus]
   Genes: B4GALT5

128. (No4)
   5.4616e-08 prot_O60512 [extracellular] + pmet_HMR_7355 [Golgi apparatus] → keratan sulfate I biosynthesis, precursor 21 [Golgi apparatus] + UDP [Golgi apparatus]
   Genes: B4GALT3

129. (No2)
   0.00053419 prot_Q8NCG5 [extracellular] + pmet_HMR_7354 [Golgi apparatus] → keratan sulfate I biosynthesis, precursor 20 [Golgi apparatus] + PAP [Golgi apparatus]
   Genes: CHST4

130. (No3)
   0.00053419 prot_Q9Y4C5 [extracellular] + pmet_HMR_7354 [Golgi apparatus] → keratan sulfate I biosynthesis, precursor 20 [Golgi apparatus] + PAP [Golgi apparatus]
   Genes: CHST2

131. (No4)
   0.00053419 prot_Q9GZX3 [extracellular] + pmet_HMR_7354 [Golgi apparatus] → keratan sulfate I biosynthesis, precursor 20 [Golgi apparatus] + PAP [Golgi apparatus]
   Genes: CHST6

132. (No2)
   0.00029869 prot_O43505 [extracellular] + pmet_HMR_7353 [Golgi apparatus] → keratan sulfate I biosynthesis, precursor 19 [Golgi apparatus] + UDP [Golgi apparatus]
   Genes: B4GAT1

133. (No3)
   0.00029869 prot_Q67FW5 [extracellular] + pmet_HMR_7353 [Golgi apparatus] → keratan sulfate I biosynthesis, precursor 19 [Golgi apparatus] + UDP [Golgi apparatus]
   Genes: QTGAL

134. (No4)
   0.00029869 prot_Q7Z7M8 [extracellular] + pmet_HMR_7353 [Golgi apparatus] → keratan sulfate I biosynthesis, precursor 19 [Golgi apparatus] + UDP [Golgi apparatus]
   Genes: B3GNT8

135. (No5)
   0.0015694 prot_Q9Y2A9 [extracellular] + pmet_HMR_7353 [Golgi apparatus] → keratan sulfate I biosynthesis, precursor 19 [Golgi apparatus] + UDP [Golgi apparatus]
   Genes: B3GNT3

136. (No2)
   5.4616e-08 prot_O60909 [extracellular] + pmet_HMR_7352 [Golgi apparatus] → keratan sulfate I biosynthesis, precursor 18 [Golgi apparatus] + UDP [Golgi apparatus]
   Genes: B4GALT2

137. (No3)
   5.4616e-08 prot_O43286 [extracellular] + pmet_HMR_7352 [Golgi apparatus] → keratan sulfate I biosynthesis, precursor 18 [Golgi apparatus] + UDP [Golgi apparatus]
   Genes: B4GALT5

138. (No4)
   5.4616e-08 prot_O60512 [extracellular] + pmet_HMR_7352 [Golgi apparatus] → keratan sulfate I biosynthesis, precursor 18 [Golgi apparatus] + UDP [Golgi apparatus]
   Genes: B4GALT3

139. (No2)
   0.00053419 prot_Q8NCG5 [extracellular] + pmet_HMR_7351 [Golgi apparatus] → keratan sulfate I biosynthesis, precursor 17 [Golgi apparatus] + PAP [Golgi apparatus]
   Genes: CHST4

140. (No3)
   0.00053419 prot_Q9Y4C5 [extracellular] + pmet_HMR_7351 [Golgi apparatus] → keratan sulfate I biosynthesis, precursor 17 [Golgi apparatus] + PAP [Golgi apparatus]
   Genes: CHST2

141. (No4)
   0.00053419 prot_Q9GZX3 [extracellular] + pmet_HMR_7351 [Golgi apparatus] → keratan sulfate I biosynthesis, precursor 17 [Golgi apparatus] + PAP [Golgi apparatus]
   Genes: CHST6

142. (No2)
   0.00029869 prot_O43505 [extracellular] + pmet_HMR_7350 [Golgi apparatus] → keratan sulfate I biosynthesis, precursor 16 [Golgi apparatus] + UDP [Golgi apparatus]
   Genes: B4GAT1

143. (No3)
   0.00029869 prot_Q67FW5 [extracellular] + pmet_HMR_7350 [Golgi apparatus] → keratan sulfate I biosynthesis, precursor 16 [Golgi apparatus] + UDP [Golgi apparatus]
   Genes: QTGAL

144. (No4)
   0.00029869 prot_Q7Z7M8 [extracellular] + pmet_HMR_7350 [Golgi apparatus] → keratan sulfate I biosynthesis, precursor 16 [Golgi apparatus] + UDP [Golgi apparatus]
   Genes: B3GNT8

145. (No5)
   0.0015694 prot_Q9Y2A9 [extracellular] + pmet_HMR_7350 [Golgi apparatus] → keratan sulfate I biosynthesis, precursor 16 [Golgi apparatus] + UDP [Golgi apparatus]
   Genes: B3GNT3

146. (No2)
   5.4616e-08 prot_O60909 [extracellular] + pmet_HMR_7349 [Golgi apparatus] → keratan sulfate I biosynthesis, precursor 15 [Golgi apparatus] + UDP [Golgi apparatus]
   Genes: B4GALT2

147. (No3)
   5.4616e-08 prot_O43286 [extracellular] + pmet_HMR_7349 [Golgi apparatus] → keratan sulfate I biosynthesis, precursor 15 [Golgi apparatus] + UDP [Golgi apparatus]
   Genes: B4GALT5

148. (No4)
   5.4616e-08 prot_O60512 [extracellular] + pmet_HMR_7349 [Golgi apparatus] → keratan sulfate I biosynthesis, precursor 15 [Golgi apparatus] + UDP [Golgi apparatus]
   Genes: B4GALT3

149. (No2)
   0.00053419 prot_Q8NCG5 [extracellular] + pmet_HMR_7348 [Golgi apparatus] → keratan sulfate I biosynthesis, precursor 14 [Golgi apparatus] + PAP [Golgi apparatus]
   Genes: CHST4

150. (No3)
   0.00053419 prot_Q9Y4C5 [extracellular] + pmet_HMR_7348 [Golgi apparatus] → keratan sulfate I biosynthesis, precursor 14 [Golgi apparatus] + PAP [Golgi apparatus]
   Genes: CHST2

151. (No4)
   0.00053419 prot_Q9GZX3 [extracellular] + pmet_HMR_7348 [Golgi apparatus] → keratan sulfate I biosynthesis, precursor 14 [Golgi apparatus] + PAP [Golgi apparatus]
   Genes: CHST6

152. (No2)
   0.00029869 prot_O43505 [extracellular] + pmet_HMR_7347 [Golgi apparatus] → keratan sulfate I biosynthesis, precursor 13 [Golgi apparatus] + UDP [Golgi apparatus]
   Genes: B4GAT1

153. (No3)
   0.00029869 prot_Q67FW5 [extracellular] + pmet_HMR_7347 [Golgi apparatus] → keratan sulfate I biosynthesis, precursor 13 [Golgi apparatus] + UDP [Golgi apparatus]
   Genes: QTGAL

154. (No4)
   0.00029869 prot_Q7Z7M8 [extracellular] + pmet_HMR_7347 [Golgi apparatus] → keratan sulfate I biosynthesis, precursor 13 [Golgi apparatus] + UDP [Golgi apparatus]
   Genes: B3GNT8

155. (No5)
   0.0015694 prot_Q9Y2A9 [extracellular] + pmet_HMR_7347 [Golgi apparatus] → keratan sulfate I biosynthesis, precursor 13 [Golgi apparatus] + UDP [Golgi apparatus]
   Genes: B3GNT3

156. (No2)
   5.4616e-08 prot_O60909 [extracellular] + pmet_HMR_7346 [Golgi apparatus] → keratan sulfate I biosynthesis, precursor 12 [Golgi apparatus] + UDP [Golgi apparatus]
   Genes: B4GALT2